# Lipid metabolism > lipid degradation > fatty acid degradation > alpha-oxidation > alpha dioxygenase

Organism: Cucumis sativus L.
Source: MapMan bin assignment (PLAZA 5.0)

Genes assigned to this bin (4):
CsaV3_3G042130 CsaV3_1G004200 CsaV3_3G042120 CsaV3_3G042140

Identifier: 5.7.3.4.1
Parent bin: Lipid metabolism > lipid degradation > fatty acid degradation > alpha-oxidation
